54006.4 (emmamglass/ProbioticsAndWomensHealth): Fatty Acid Degradation
Organism: Aedoeadaptatus ivorii
8 reactions and 9 genes.
The model file names no subsystems; reactions are grouped by the subsystem or pathway that their identifiers have in BiGG, VMH, KEGG or MetaCyc, so a group may be only a fragment of its pathway.
Identifiers like cazo:G3A45_00360 are KEGG genes, often of other species, which seem to stand in for this genome's matching genes.

1. Butanoyl-CoA:oxygen 2-oxidoreductase, EC 1.3.3.6, 1.3.8.1, 1.3.99.-
   FAD + Butyryl-CoA <-> Crotonyl-CoA + FADH2  (cytosol)
   Genes: cazo:G3A45_00360 or boz:DBV39_08730 or gha:NCTC10459_00681 or fnu:FN1424 or dalk:DSCA_58830 or piv:NCTC13079_01051

2. Probable Enoyl-Coa Hydratase/Isomerase, EC 4.2.1.-, 4.2.1.17, 4.2.1.55
   H2O + Crotonyl-CoA <-> (S)-3-Hydroxybutyryl-CoA  (cytosol)
   Genes: piv:NCTC13079_01504

3. Glutaryl-CoA:(acceptor) 2,3-oxidoreductase (decarboxylating), EC 1.3.99.7
   FAD + H+ + Glutaryl-CoA <-> CO2 + Crotonyl-CoA + FADH2  (cytosol)

4. Lauroyl-CoA:(acceptor) 2,3-oxidoreductase, EC 1.3.3.6, 1.3.99.-, 1.3.99.13
   (2E)-Dodecenoyl-CoA + FADH2 -> Lauroyl-CoA + FAD  (cytosol)
   Genes: boz:DBV39_08730 or dalk:DSCA_58830

5. Octanoyl-CoA:oxygen 2-oxidoreductase, EC 1.3.3.6, 1.3.99.-, 1.3.99.13
   (2E)-Octenoyl-CoA + FADH2 -> Octanoyl-CoA + FAD  (cytosol)
   Genes: boz:DBV39_08730 or dalk:DSCA_58830

6. Decanoyl-CoA:(acceptor) 2,3-oxidoreductase, EC 1.3.3.6, 1.3.99.-, 1.3.99.13
   (2E)-Decenoyl-CoA + FADH2 -> Decanoyl-CoA + FAD  (cytosol)
   Genes: boz:DBV39_08730 or dalk:DSCA_58830

7. Aldehyde:NAD+ oxidoreductase, EC 1.2.1.3, 1.2.1.5
   RCHO + H2O + NAD <-> Fatty acid + NADH + 2 H+  (cytosol)
   Genes: piv:NCTC13079_00017

8. Acetyl-Coa C-Acyltransferase, Putative / 3-Ketoacyl-Coa Thiolase, Putative, EC 2.3.1.9
   2 Acetyl-CoA <-> CoA + Acetoacetyl-CoA  (cytosol)
   Genes: piv:NCTC13079_01505